Organism: Rattus norvegicus (translated from human by orthology)

Regulation collected from pathway and interaction resources:
1. Dyrk2 inhibits [this gene product] [PhosphoSite, RLIMS-P, SIGNOR, iPTMnet; PMID 26655835, 29987021, 31754034]
2. Signalling regulators without a cited paper, each inhibits [this gene product]: Nr1i3, Snca [Wang]
3. Signalling regulators without a cited paper, each activates [this gene product]: Rps6kb1 [Cui2007, Wang]
4. A0A0G2JSI8 regulates transcription of [this gene product] [HTRIdb; PMID 20610535]
5. Phosphorylation at Thr25 by Dyrk2 [PhosphoSite, RLIMS-P, SIGNOR; PMID 26655835]
6. Binding partners, no direction known: A0A023IKC9 [Macrophage, Wang; PMID 15653075]; A0A8I5ZNE7 [HINT, Macrophage, Wang; PMID 27791164, 28292943, 29636472, 30479383, 32783951, 33961781, 35271311, 35477760, 35858375, 9476896]; A0A8I6A8J5 [HINT, Wang; PMID 26496610, 27428775, 27791164, 28292943, 28541292, 29636472, 30479383, 32783951, 33961781, 35271311, 35477760, 35858375]; A0A8I6ADL0 [HINT, Macrophage, Wang; PMID 27428775, 27791164, 29636472, 30479383, 32783951, 33961781, 35271311, 35477760, 35858375, 9476896]; A6JUD4 [HINT, Macrophage, Wang; PMID 19490896, 33961781, 9476896]; A6JWF9 [HINT, IntAct, Macrophage, SPIKE, Wang; PMID 17353931, 27428775, 27791164, 28292943, 28541292, 29636472, 30479383, 32783951, 33961781, 35271311, 35477760, 35858375, 9476896, 17145710]; A6K5A1 [HINT, HPRD, IntAct, Macrophage, SPIKE, Wang; PMID 11361004, 17353931, 22901813, 27342858, 27428775, 27791164, 28292943, 28541292, 29636472, 30479383, 32783951, 33961781, 35271311, 35477760, 35858375, 9476896, 16189514]; A6KDZ6 [HINT, IntAct, Macrophage, SPIKE, Wang; PMID 19490896, 27342858, 27428775, 27791164, 28292943, 28541292, 28689658, 29636472, 30479383, 32783951, 33961781, 35271311, 35477760, 35858375, 9476896]; Adrm1 [HINT, Wang; PMID 33961781, 35271311]; Eif1a [Cui2007, Wang]; Eif1ax [Cui2007, Wang]; Eif3j [Cui2007, Wang]; Psma1 [Macrophage, Wang; PMID 15653075, 9620878, 9741626]; Psma2 [HINT, Macrophage, Wang; PMID 27342858, 27428775, 27791164, 28292943, 28541292, 29636472, 30479383, 32783951, 35271311, 35477760, 35858375, 15653075, 9620878, 9741626]; Psma3 [Macrophage, Wang; PMID 15653075, 9620878, 9741626]; Psma4 [HINT, Macrophage, Wang; PMID 30479383, 35271311, 15653075, 9620878, 9741626]; Psma5 [Macrophage, Wang; PMID 15653075, 9620878, 9741626]; Psma7 [Macrophage, Wang; PMID 15653075, 9620878, 9741626]; Psmb1 [Macrophage, Wang; PMID 9620878, 9741626]; Psmb2 [HINT, Macrophage, Wang; PMID 35271311, 35858375, 9620878, 9741626]; Psmb3 [Macrophage, Wang; PMID 15653075, 9620878, 9741626]; Psmb4 [Macrophage, Wang; PMID 15653075, 9620878, 9741626]; Psmb5 [Macrophage, Wang; PMID 9620878, 9741626]; Psmb6 [Macrophage, Wang; PMID 15653075, 9620878, 9741626]; Psmb6l1 [Macrophage, Wang; PMID 15653075, 9620878, 9741626]; Psmb7 [HINT, Macrophage, Wang; PMID 33961781, 35271311, 15653075, 9620878, 9741626]; Psmb8 [Macrophage, Wang; PMID 15653075, 9620878, 9741626]; Psmc1 [HINT, IntAct, Macrophage, SPIKE, Wang; PMID 17353931, 19490896, 26496610, 27342858, 27428775, 27791164, 28292943, 28541292, 29636472, 30479383, 32783951, 33961781, 35271311, 35477760, 35858375, 9476896, 17145710]; Psmc3 [HINT, HPRD, IntAct, Lit-BM-17, Macrophage, SPIKE, Wang; PMID 17353931, 27342858, 27428775, 27791164, 28292943, 28541292, 29636472, 30479383, 32783951, 33961781, 35271311, 35477760, 35858375, 8419915, 11463857, 22275368, 26186194, 9476896, 16713569]; Psmc5 [HINT, HPRD, HuRI, IntAct, Lit-BM-17, Macrophage, SPIKE, Wang; PMID 17353931, 19490896, 27342858, 27428775, 27791164, 28292943, 28541292, 28689658, 29636472, 30479383, 32783951, 33961781, 35271311, 35477760, 35858375, 16189514, 29892012, 32296183, 15604093, 22275368, 9476896, 16713569]
7. Binding partners, no direction known: Psmd10 [HINT, HPRD, HuRI, IntAct, Lit-BM-17, SPIKE, Wang; PMID 11779854, 12525503, 17353931, 19490896, 24338975, 28689658, 33961781, 35271311, 16189514, 21988832, 25416956, 32296183, 19412159]; Psmd11 [HINT, IntAct, Macrophage, SPIKE, Wang; PMID 17353931, 27428775, 27791164, 28292943, 28541292, 29636472, 30479383, 32783951, 33961781, 35271311, 35477760, 35858375, 9476896, 17145710]; Psmd12 [HINT, Wang; PMID 27428775, 27791164, 28292943, 28541292, 29636472, 30479383, 32783951, 33961781, 35271311, 35477760, 35858375]; Psmd13 [HINT, IntAct, Macrophage, SPIKE, Wang; PMID 17353931, 27791164, 29636472, 30479383, 32783951, 33961781, 35271311, 35477760, 9476896, 17145710]; Psmd2 [HINT, IntAct, Macrophage, SPIKE, Wang; PMID 17353931, 33961781, 35271311, 9476896, 17145710]; Psmd4 [HINT, IntAct, Macrophage, SPIKE, Wang; PMID 16990800, 33961781, 35271311, 9476896]; Psmd6 [HINT, IntAct, Macrophage, SPIKE, Wang; PMID 17353931, 27428775, 27791164, 28292943, 28541292, 29636472, 30479383, 32783951, 33961781, 35271311, 35477760, 9476896, 17145710]; Psmd7 [HINT, IntAct, Macrophage, SPIKE, Wang; PMID 17353931, 19615732, 27428775, 27791164, 28292943, 28541292, 29636472, 30479383, 32783951, 33961781, 35271311, 35477760, 35858375, 9476896, 17145710]; Psmd8 [HINT, Macrophage, Wang; PMID 27428775, 27791164, 29636472, 30479383, 32783951, 33961781, 35271311, 35477760, 35858375, 9476896]; Uchl5 [HINT, Wang; PMID 18922472, 19490896, 19615732, 33961781, 35271311]

Target: Psmc4
Identifier: Q63570
Protein name: 26S proteasome regulatory subunit 6B